# Phytohormone action > signalling peptides > CRP (cysteine-rich-peptide) category > EPF/EPFL-peptide activity > EPF-peptide receptor (TMM)

Organism: Cardamine hirsuta
Source: MapMan bin assignment (PLAZA 5.0)

Genes assigned to this bin (2):
- CARHR074420
- CARHR137880

Identifier: 11.10.2.3.3
Parent bin: Phytohormone action > signalling peptides > CRP (cysteine-rich-peptide) category > EPF/EPFL-peptide activity
